Organism: Nocardioides exalbidus. Proteins placed by automatic annotation (unreviewed entries).

Member: trehalose-phosphatase (EC 3.1.3.12). Genes: SAMN04489844_2271 (A0A1H4SEL5)
  alpha,alpha-trehalose 6-phosphate + H2O = alpha,alpha-trehalose + phosphate [RHEA:23420]
Other members. Genes: SAMN04489844_0280 (A0A1H4JSL4)

Pathway: trehalose biosynthesis (glycan biosynthesis) in Nocardioides exalbidus.
